Hexose metabolism in Novosphingobium flavum

Class: Carbohydrate metabolism. Proteins placed by automatic annotation (unreviewed entries).

Member: aldose 1-epimerase (EC 5.1.3.3). Genes: H7F51_10625 (A0A7X1KLV2)
  alpha-D-glucose = beta-D-glucose [RHEA:10264]
